One subsystem of EMBL GEMs Eubacterium xylanophilum ATCC 35991, a genome-scale metabolic model of Eubacterium xylanophilum ATCC 35991: 16 reactions and 13 genes.
The model file names no subsystems; reactions are grouped by the subsystem or pathway that their identifiers have in BiGG, VMH, KEGG or MetaCyc, so a group may be only a fragment of its pathway.

- N2-Acetyl-L-ornithine + 2-Oxoglutarate ⇌ N-Acetyl-L-glutamate 5-semialdehyde + L-Glutamate in the cytosol. Acetylornithine transaminase (EC 2.6.1.11), encoded by WP_026835855.1.
- N-Acetyl-L-glutamate 5-semialdehyde + NADP+ + Phosphate ⇌ N-Acetyl-L-glutamyl 5-phosphate + H+ + NADPH in the cytosol. N-acetyl-g-glutamyl-phosphate reductase (EC 1.2.1.38), encoded by WP_026835858.1.
- Acetyl-CoA + L-Glutamate → N-Acetyl-L-glutamate + CoA + H+ in the cytosol. N-acetylglutamate synthase (EC 2.3.1.1), encoded by WP_034785516.1.
- N-Acetyl-L-glutamate + ATP → N-Acetyl-L-glutamyl 5-phosphate + ADP in the cytosol. Acetylglutamate kinase (EC 2.7.2.8), encoded by WP_026835856.1.
- ATP + L-Glutamate → ADP + L-Glutamate 5-phosphate in the cytosol. Glutamate 5-kinase (EC 2.7.2.11), encoded by WP_034785588.1.
- L-Glutamate 5-phosphate + H+ + NADPH → L-Glutamate 5-semialdehyde + NADP+ + Phosphate in the cytosol. Glutamate-5-semialdehyde dehydrogenase (EC 1.2.1.41), encoded by WP_026835880.1.
- L-Glutamate 5-semialdehyde → 1-Pyrroline-5-carboxylate + H+ + H2O in the cytosol. L-glutamate 5-semialdehyde dehydratase (spontaneous), spontaneous (no gene).
- 1-Pyrroline-5-carboxylate + 2 H+ + NADPH → NADP+ + L-Proline in the cytosol. Pyrroline-5-carboxylate reductase (EC 1.5.1.2), encoded by WP_026834450.1.
- 1-Pyrroline-5-carboxylate + 2 H+ + NADH → NAD+ + L-Proline in the cytosol. Pyrroline-5-carboxylate reductase(nadh) (EC 1.5.99.8), encoded by WP_026834450.1.
- 2 ATP + L-Glutamine + H2O + Bicarbonate → 2 ADP + Carbamoyl phosphate + L-Glutamate + 2 H+ + Phosphate in the cytosol. Carbamoyl-phosphate synthase (glutamine-hydrolysing) (EC 6.3.5.5), encoded by WP_026834427.1 and WP_026834428.1.
- Carbamoyl phosphate + Ornithine ⇌ L-Citrulline + H+ + Phosphate in the cytosol. Ornithine carbamoyltransferase (EC 2.1.3.3), encoded by WP_026835517.1.
- L-Aspartate + ATP + L-Citrulline → AMP + N(omega)-(L-Arginino)succinate + H+ + Diphosphate in the cytosol. Argininosuccinate synthase (EC 6.3.4.5), encoded by WP_026835859.1.
- N(omega)-(L-Arginino)succinate ⇌ L-Arginine + Fumarate in the cytosol. Argininosuccinate lyase (EC 4.3.2.1), encoded by WP_026834548.1.
- L-Arginine + H+ → Agmatine + CO2 in the cytosol. Arginine decarboxylase (EC 4.1.1.19), encoded by WP_051437719.1.
- H+ + Ornithine → CO2 + Putrescine in the cytosol. Ornithine Decarboxylase (EC 4.1.1.17), encoded by WP_051437719.1.
- 2-Oxoglutarate + Ornithine → L-Glutamate + L-Glutamate 5-semialdehyde in the cytosol. Ornithine transaminase (EC 2.6.1.13), encoded by WP_026835855.1.

Subsystem: Arginine and proline metabolism